Fatty acid biosynthesis in Allocoprococcus comes

Class: Lipid metabolism. Proteins placed by automatic annotation (unreviewed entries).

Member: beta-ketoacyl-[acyl-carrier-protein] synthase III (EC 2.3.1.180); branched-chain beta-ketoacyl-[acyl-carrier-protein] synthase (EC 2.3.1.300). Genes: fabH (DWX03_07110, A0A174PK64)
  malonyl-[ACP] + acetyl-CoA + H(+) = 3-oxobutanoyl-[ACP] + CO2 + CoA [RHEA:12080]
  2-methylpropanoyl-CoA + malonyl-[ACP] + H(+) = 4-methyl-3-oxopentanoyl-[ACP] + CO2 + CoA [RHEA:42268]
  3-methylbutanoyl-CoA + malonyl-[ACP] + H(+) = 5-methyl-3-oxohexanoyl-[ACP] + CO2 + CoA [RHEA:42272]
  (2S)-2-methylbutanoyl-CoA + malonyl-[ACP] + H(+) = (4S)-4-methyl-3-oxohexanoyl-[ACP] + CO2 + CoA [RHEA:42276]
Member: 3-oxoacyl-[acyl-carrier-protein] reductase (EC 1.1.1.100). Genes: fabG (DWX03_07130, A0A3R6AMN5)
  a (3R)-hydroxyacyl-[ACP] + NADP(+) = a 3-oxoacyl-[ACP] + NADPH + H(+) [RHEA:17397]
Member: beta-ketoacyl-[acyl-carrier-protein] synthase I (EC 2.3.1.41); beta-ketoacyl-[acyl-carrier-protein] synthase II (EC 2.3.1.179). Genes: fabF (DWX03_07135, A0A412QGX5)
  a fatty acyl-[ACP] + malonyl-[ACP] + H(+) = a 3-oxoacyl-[ACP] + holo-[ACP] + CO2 [RHEA:22836]
  (9Z)-hexadecenoyl-[ACP] + malonyl-[ACP] + H(+) = 3-oxo-(11Z)-octadecenoyl-[ACP] + holo-[ACP] + CO2 [RHEA:55040]
Other members. Genes: acpP (DWX03_03505, A0A173XUN8), acpP (DWX03_07115, A0A174GHJ5), accB (DWX03_07140, A0A3E4GPL2)
